Organism: Aliidiomarina sanyensis. Proteins placed by automatic annotation (unreviewed entries).

Member: preQ1 synthase (EC 1.7.1.13). Genes: queF (CWE11_00335, A0A432WR66)
  7-aminomethyl-7-carbaguanine + 2 NADP(+) = 7-cyano-7-carbaguanine + 2 NADPH + 3 H(+) [RHEA:13409]
Member: tRNA-guanosine(34) preQ1 transglycosylase (EC 2.4.2.29). Genes: tgt (CWE11_09525, A0A432WCS1)
  7-aminomethyl-7-carbaguanine + guanosine(34) in tRNA = 7-aminomethyl-7-carbaguanosine(34) in tRNA + guanine [RHEA:24104]
Member: S-adenosylmethionine:tRNA ribosyltransferase-isomerase (EC 2.4.99.17). Genes: queA (CWE11_09520, A0A432WCH4)
  7-aminomethyl-7-carbaguanosine(34) in tRNA + S-adenosyl-L-methionine = epoxyqueuosine(34) in tRNA + adenine + L-methionine + 2 H(+) [RHEA:32155]
Member: epoxyqueuosine reductase (EC 1.17.99.6). Genes: queG (CWE11_02340, A0A432WP98)
  epoxyqueuosine(34) in tRNA + AH2 = queuosine(34) in tRNA + A + H2O [RHEA:32159]

Pathway: tRNA-queuosine biosynthesis (trna modification) in Aliidiomarina sanyensis.
